Transferases: transferring phosphorus-containing groups (EC 2.7) in the metabolic network rhea_RHOBA of Rhodopirellula baltica (strain DSM 10527 / NCIMB 13988 / SH1)

- glutamate 5-kinase: ADP + L-glutamyl 5-phosphate <=> ATP + L-glutamate [generic compartment 1]. Genes: RB12013. EC 2.7.2.11
- NAD(+) kinase: ADP + NADP(+) + H(+) <=> NAD(+) + ATP [generic compartment 1]. Genes: RB2142. EC 2.7.1.23
- pantothenate kinase: ADP + H(+) + (R)-4'-phosphopantothenate <=> ATP + (R)-pantothenate [generic compartment 1]. Genes: RB2632. EC 2.7.1.33
- shikimate kinase: ADP + 3-phosphoshikimate + H(+) <=> ATP + shikimate [generic compartment 1]. Genes: RB3471. EC 2.7.1.71
- thymidine kinase: ADP + H(+) + dTMP <=> ATP + thymidine [generic compartment 1]. Genes: RB8399. EC 2.7.1.21
- thiamine-phosphate kinase: ADP + thiamine diphosphate <=> ATP + thiamine phosphate [generic compartment 1]. Genes: RB6809. EC 2.7.4.16
- 4-(cytidine 5'-diphospho)-2-C-methyl-D-erythritol kinase: ADP + 4-CDP-2-C-methyl-D-erythritol 2-phosphate + H(+) <=> ATP + 4-CDP-2-C-methyl-D-erythritol [generic compartment 1]. Genes: RB10537. EC 2.7.1.148
- 2-C-methyl-D-erythritol 4-phosphate cytidylyltransferase: CTP + H(+) + 2-C-methyl-D-erythritol 4-phosphate <=> diphosphate + 4-CDP-2-C-methyl-D-erythritol [generic compartment 1]. Genes: RB9133. EC 2.7.7.60
- tRNA nucleotidyltransferase: tRNA(n) + a ribonucleoside 5'-diphosphate <=> tRNA(n+1) + phosphate [generic compartment 1]. Genes: RB5725. EC 2.7.7.56
- holo-[acyl-carrier-protein] synthase: holo-[ACP] + adenosine 3',5'-bisphosphate <=> apo-[ACP] + CoA [generic compartment 1]. Genes: RB6435. EC 2.7.8.7
- nucleoside-diphosphate kinase: ADP + a ribonucleoside 5'-triphosphate <=> ATP + a ribonucleoside 5'-diphosphate [generic compartment 1]. Genes: RB11832. EC 2.7.4.6
- ATP-polyphosphate phosphotransferase: [phosphate](n+1) + ADP <=> [phosphate](n) + ATP [generic compartment 1]. Genes: RB9470. EC 2.7.4.1
- DNA-directed RNA polymerase: RNA(n) + a ribonucleoside 5'-triphosphate <=> diphosphate + RNA(n+1) [generic compartment 1]. Genes: RB12626 or RB5414 or RB5416 or RB7088. EC 2.7.7.6
- polyribonucleotide nucleotidyltransferase: RNA(n) + a ribonucleoside 5'-diphosphate <=> RNA(n+1) + phosphate [generic compartment 1]. Genes: RB5804. EC 2.7.7.8
- DNA-directed DNA polymerase: diphosphate + DNA(n+1) <=> DNA(n) + a 2'-deoxyribonucleoside 5'-triphosphate [generic compartment 1]. Genes: RB1262 or RB4224. EC 2.7.7.7
- 3-deoxy-manno-octulosonate cytidylyltransferase: CTP + 3-deoxy-alpha-D-manno-oct-2-ulosonate <=> diphosphate + CMP-3-deoxy-beta-D-manno-octulosonate [generic compartment 1]. Genes: RB12690. EC 2.7.7.38
- nucleoside-diphosphate kinase: ADP + a 2'-deoxyribonucleoside 5'-triphosphate <=> ATP + a 2'-deoxyribonucleoside 5'-diphosphate [generic compartment 1]. Genes: RB11832. EC 2.7.4.6
- protein adenylyltransferase: L-tyrosyl-[protein] + ATP <=> O-(5'-adenylyl)-L-tyrosyl-[protein] + diphosphate [generic compartment 1]. Genes: RB9953. EC 2.7.7.108
- protein adenylyltransferase: L-threonyl-[protein] + ATP <=> 3-O-(5'-adenylyl)-L-threonyl-[protein] + diphosphate [generic compartment 1]. Genes: RB9953. EC 2.7.7.108
- protein adenylyltransferase: 3-O-(5'-adenylyl)-L-seryl-[protein] + diphosphate <=> L-seryl-[protein] + ATP [generic compartment 1]. Genes: RB9953. EC 2.7.7.108
- guanylate kinase: GMP + ATP <=> GDP + ADP [generic compartment 1]. Genes: RB7090. EC 2.7.4.8
- nicotinate-nucleotide adenylyltransferase: deamido-NAD(+) + diphosphate <=> nicotinate beta-D-ribonucleotide + ATP + H(+) [generic compartment 1]. Genes: RB8455. EC 2.7.7.18
- sulfate adenylyltransferase: adenosine 5'-phosphosulfate + diphosphate <=> ATP + H(+) + sulfate [generic compartment 1]. Genes: RB7941. EC 2.7.7.4
- UMP kinase: UDP + ADP <=> UMP + ATP [generic compartment 1]. Genes: RB3884. EC 2.7.4.22
- ribose-phosphate diphosphokinase: alpha-D-ribofuranose 5-phosphate + ATP <=> 5-phospho-alpha-D-ribose 1-diphosphate + AMP + 3 H(+) [generic compartment 1]. Genes: RB6844. EC 2.7.6.1
- adenylyl-sulfate kinase: adenosine 5'-phosphosulfate + ATP <=> 3'-phosphoadenylyl sulfate + ADP + H(+) [generic compartment 1]. Genes: RB6049 or RB7941. EC 2.7.1.25
- pantetheine-phosphate adenylyltransferase: 3'-dephospho-CoA + diphosphate <=> ATP + H(+) + (R)-4'-phosphopantetheine [generic compartment 1]. Genes: RB10654. EC 2.7.7.3
- (d)CMP kinase: CDP + ADP <=> CMP + ATP [generic compartment 1]. Genes: RB10510. EC 2.7.4.25
- dephospho-CoA kinase: 3'-dephospho-CoA + ATP <=> ADP + CoA + H(+) [generic compartment 1]. Genes: RB6607. EC 2.7.1.24
- phosphoglycerate kinase: (2R)-3-phospho-glyceroyl phosphate + ADP <=> ATP + (2R)-3-phosphoglycerate [generic compartment 1]. Genes: RB10500. EC 2.7.2.3
- glycerol kinase: ADP + sn-glycerol 3-phosphate + H(+) <=> ATP + glycerol [generic compartment 1]. Genes: RB3762. EC 2.7.1.30
- molybdenum cofactor guanylyltransferase: GTP + Mo-molybdopterin + H(+) <=> diphosphate + Mo-molybdopterin guanine dinucleotide [generic compartment 1]. Genes: RB293. EC 2.7.7.77
- glucose-1-phosphate adenylyltransferase: diphosphate + ADP-alpha-D-glucose <=> alpha-D-glucose 1-phosphate + ATP + H(+) [generic compartment 1]. Genes: RB1358. EC 2.7.7.27
- acetylglutamate kinase: ADP + N-acetyl-L-glutamyl 5-phosphate <=> ATP + N-acetyl-L-glutamate [generic compartment 1]. Genes: RB5983. EC 2.7.2.8
- tetraacyldisaccharide 4'-kinase: ADP + a lipid IVA <=> a lipid A disaccharide + ATP [generic compartment 1]. Genes: RB7300. EC 2.7.1.130
- adenylate kinase: 2 ADP <=> AMP + ATP [generic compartment 1]. Genes: RB7867. EC 2.7.4.3
- (d)CMP kinase: ADP + dCDP <=> ATP + dCMP [generic compartment 1]. Genes: RB10510. EC 2.7.4.25
- dTMP kinase: ADP + dTDP <=> ATP + dTMP [generic compartment 1]. Genes: RB12445. EC 2.7.4.9
